Organism: Myceligenerans xiligouense. Proteins placed by automatic annotation (unreviewed entries).

Sub-pathway: IMP from 5-formamido-1-(5-phospho-D-ribosyl)imidazole-4-carboxamide
Step 1 of 1: IMP cyclohydrolase (EC 3.5.4.10); phosphoribosylaminoimidazolecarboxamide formyltransferase (EC 2.1.2.3). Genes: purH (EDD34_3413, A0A3N4ZSL3)
  IMP + H2O = 5-formamido-1-(5-phospho-D-ribosyl)imidazole-4-carboxamide [RHEA:18445]
  (6R)-10-formyltetrahydrofolate + 5-amino-1-(5-phospho-beta-D-ribosyl)imidazole-4-carboxamide = 5-formamido-1-(5-phospho-D-ribosyl)imidazole-4-carboxamide + (6S)-5,6,7,8-tetrahydrofolate [RHEA:22192]

Sub-pathway: N(1)-(5-phospho-D-ribosyl)glycinamide from 5-phospho-alpha-D-ribose 1-diphosphate
Step 1 of 2: amidophosphoribosyltransferase (EC 2.4.2.14). Genes: purF (EDD34_3885, A0A3N4YX01)
  5-phospho-beta-D-ribosylamine + L-glutamate + diphosphate = 5-phospho-alpha-D-ribose 1-diphosphate + L-glutamine + H2O [RHEA:14905]
Step 2 of 2: phosphoribosylamine--glycine ligase (EC 6.3.4.13). Genes: purD (EDD34_3915, A0A3N4YX29)
  5-phospho-beta-D-ribosylamine + glycine + ATP = N(1)-(5-phospho-beta-D-ribosyl)glycinamide + ADP + phosphate + H(+) [RHEA:17453]

Sub-pathway: N(2)-formyl-N(1)-(5-phospho-D-ribosyl)glycinamide from N(1)-(5-phospho-D-ribosyl)glycinamide (10-formyl THF route)
Step 1 of 1: phosphoribosylglycinamide formyltransferase 1 (EC 2.1.2.2). Genes: purN (EDD34_3415, A0A3N4YQ45)
  N(1)-(5-phospho-beta-D-ribosyl)glycinamide + (6R)-10-formyltetrahydrofolate = N(2)-formyl-N(1)-(5-phospho-beta-D-ribosyl)glycinamide + (6S)-5,6,7,8-tetrahydrofolate + H(+) [RHEA:15053]

Sub-pathway: 5-amino-1-(5-phospho-D-ribosyl)imidazole from N(2)-formyl-N(1)-(5-phospho-D-ribosyl)glycinamide
Step 1 of 2: phosphoribosylformylglycinamidine synthase (EC 6.3.5.3). Genes: purL (EDD34_3891, A0A3N4YUR9), purS (EDD34_3911, A0A3N4YUT8)
  N(2)-formyl-N(1)-(5-phospho-beta-D-ribosyl)glycinamide + L-glutamine + ATP + H2O = 2-formamido-N(1)-(5-O-phospho-beta-D-ribosyl)acetamidine + L-glutamate + ADP + phosphate + H(+) [RHEA:17129]
Step 1 of 2: phosphoribosylformylglycinamidine synthase (EC 6.3.5.3); glutaminase (EC 3.5.1.2). Genes: purQ (EDD34_3910, A0A3N4ZQF6)
  N(2)-formyl-N(1)-(5-phospho-beta-D-ribosyl)glycinamide + L-glutamine + ATP + H2O = 2-formamido-N(1)-(5-O-phospho-beta-D-ribosyl)acetamidine + L-glutamate + ADP + phosphate + H(+) [RHEA:17129]
  L-glutamine + H2O = L-glutamate + NH4(+) [RHEA:15889]
Step 2 of 2: phosphoribosylformylglycinamidine cyclo-ligase (EC 6.3.3.1). Genes: purM (EDD34_3884, A0A3N4YQ78)
  2-formamido-N(1)-(5-O-phospho-beta-D-ribosyl)acetamidine + ATP = 5-amino-1-(5-phospho-beta-D-ribosyl)imidazole + ADP + phosphate + H(+) [RHEA:23032]

Sub-pathway: 5-amino-1-(5-phospho-D-ribosyl)imidazole-4-carboxylate from 5-amino-1-(5-phospho-D-ribosyl)imidazole (N5-CAIR route)
Step 1 of 2: 5-(carboxyamino)imidazole ribonucleotide synthase (EC 6.3.4.18). Genes: purK (EDD34_0671, A0A3N4YH05)
  5-amino-1-(5-phospho-beta-D-ribosyl)imidazole + hydrogencarbonate + ATP = 5-carboxyamino-1-(5-phospho-D-ribosyl)imidazole + ADP + phosphate + 2 H(+) [RHEA:19317]
Step 2 of 2: 5-(carboxyamino)imidazole ribonucleotide mutase (EC 5.4.99.18). Genes: purE (EDD34_0672, A0A3N4YLA5)
  5-carboxyamino-1-(5-phospho-D-ribosyl)imidazole + H(+) = 5-amino-1-(5-phospho-D-ribosyl)imidazole-4-carboxylate [RHEA:13193]

Sub-pathway: 5-amino-1-(5-phospho-D-ribosyl)imidazole-4-carboxamide from 5-amino-1-(5-phospho-D-ribosyl)imidazole-4-carboxylate
Step 1 of 2: phosphoribosylaminoimidazolesuccinocarboxamide synthase (EC 6.3.2.6). Genes: purC (EDD34_2284, A0A3N4Z8H8)
  5-amino-1-(5-phospho-D-ribosyl)imidazole-4-carboxylate + L-aspartate + ATP = (2S)-2-[5-amino-1-(5-phospho-beta-D-ribosyl)imidazole-4-carboxamido]succinate + ADP + phosphate + 2 H(+) [RHEA:22628]
Step 2 of 2: adenylosuccinate lyase (EC 4.3.2.2). Genes: EDD34_0135 (A0A3N4YJW1)
  (2S)-2-[5-amino-1-(5-phospho-beta-D-ribosyl)imidazole-4-carboxamido]succinate = 5-amino-1-(5-phospho-beta-D-ribosyl)imidazole-4-carboxamide + fumarate [RHEA:23920]
  N(6)-(1,2-dicarboxyethyl)-AMP = fumarate + AMP [RHEA:16853]

Sub-pathway: formate from 10-formyl-5,6,7,8-tetrahydrofolate
Step 1 of 1: formyltetrahydrofolate deformylase (EC 3.5.1.10). Genes: purU (EDD34_3403, A0A3N4ZSK4)
  (6R)-10-formyltetrahydrofolate + H2O = (6S)-5,6,7,8-tetrahydrofolate + formate + H(+) [RHEA:19833]

Pathway: IMP biosynthesis via de novo pathway (purine metabolism) in Myceligenerans xiligouense.
